Organism: Pseudomonas simiae. Proteins placed by automatic annotation (unreviewed entries).

Sub-pathway: alpha-ribazole from 5,6-dimethylbenzimidazole
Step 1 of 2: nicotinate-nucleotide--dimethylbenzimidazole phosphoribosyltransferase (EC 2.4.2.21). Genes: cobT (PS417_20030, A0A1N7UA15)
  5,6-dimethylbenzimidazole + nicotinate beta-D-ribonucleotide = alpha-ribazole 5'-phosphate + nicotinate + H(+) [RHEA:11196]

Pathway: alpha-ribazole biosynthesis (nucleoside biosynthesis) in Pseudomonas simiae.
